Organism: Homo sapiens

Components:
- ETF1 (Eukaryotic peptide chain release factor subunit 1, UniProt P62495)
- PABPC1L (Polyadenylate-binding protein 1-like, UniProt Q4VXU2)
- GSPT2 (Eukaryotic peptide chain release factor GTP-binding subunit ERF3B, UniProt Q8IYD1)
- SRSF12 (Serine/arginine-rich splicing factor 12, UniProt Q8WXF0)
- MKRN2 (E3 ubiquitin-protein ligase makorin-2, UniProt Q9H000)

hu.MAP: huMAP3_06070.1
Evidence: machine learning method evidence used in automatic assertion (ECO:0008004)

Complex: Predicted complex ETF1-GSPT2-MKRN2-PABPC1L and others
Complex Portal accession: CPX-11879